Phosphatidylinositol phosphate biosynthesis in Streptomyces natalensis ATCC 27448

Class: Phospholipid metabolism. Proteins placed by automatic annotation (unreviewed entries).

Member. Genes: SNA_13175 (A0A0D7CMN0)
  a CDP-1,2-diacyl-sn-glycerol + 1D-myo-inositol 3-phosphate = a 1,2-diacyl-sn-glycero-3-phospho-(1D-myo-inositol-3-phosphate) + CMP + H(+) [RHEA:60504]
  1,2-di-(9Z-octadecenoyl)-sn-glycero-3-cytidine-5'-diphosphate + 1D-myo-inositol 3-phosphate = 1,2-di-(9Z-octadecenoyl)-sn-glycero-3-phospho-(1D-myo-inositol-3-phosphate) + CMP + H(+) [RHEA:61216]
